Pathway: Galactose metabolism - Nocardiopsis akebiae
KEGG pathway nake00052
Organism: Nocardiopsis akebiae (Prokaryotes > Bacteria > Actinomycetota > Nocardiopsis)
Derived from the reference map by orthology, which does not show that the pathway is active here.
Class: Metabolism > Carbohydrate metabolism

## Galactose degradation, Leloir pathway, galactose => alpha-D-glucose-1P (module M00632, complete in this genome)
1. D-Galactose <=> alpha-D-Galactose (R10619, EC 5.1.3.3). Catalysed by aldose 1-epimerase: KGD83_21280.
2. alpha-D-Galactose => alpha-D-Galactose 1-phosphate. ATP + alpha-D-Galactose <=> ADP + alpha-D-Galactose 1-phosphate (R01092, EC 2.7.1.6). Catalysed by galactokinase: galK (KGD83_27195).
3. alpha-D-Galactose 1-phosphate + UDP-glucose <=> UDP-alpha-D-galactose + D-Glucose 1-phosphate. UDP-glucose + alpha-D-Galactose 1-phosphate <=> D-Glucose 1-phosphate + UDP-alpha-D-galactose (R00955, EC 2.7.7.12). Catalysed by UDPglucose--hexose-1-phosphate uridylyltransferase: galT (KGD83_27185).
4. UDP-alpha-D-galactose <=> UDP-glucose. UDP-glucose <=> UDP-alpha-D-galactose (R00291, EC 5.1.3.2). Catalysed by UDP-glucose 4-epimerase: galE (KGD83_25905), galE (KGD83_27190), KGD83_28060, KGD83_03230, galE (KGD83_05195).

## Further reactions
D-Galactonate => 2-Dehydro-3-deoxy-D-galactonate. D-Galactonate <=> 2-Dehydro-3-deoxy-D-galactonate + H2O (R03033, EC 4.2.1.6). Catalysed by galactonate dehydratase: dgoD (KGD83_18955).
D-Tagatose 6-phosphate <=> D-Tagatose 1,6-bisphosphate. D-Tagatose 6-phosphate + ATP <=> D-Tagatose 1,6-bisphosphate + ADP (R03236, EC 2.7.1.11). Catalysed by ATP-dependent phosphofructokinase / diphosphate-dependent phosphofructokinase: KGD83_10010.
alpha-D-Glucose <=> alpha-D-Glucose 6-phosphate. ATP + alpha-D-Glucose <=> ADP + alpha-D-Glucose 6-phosphate (R01786, EC 2.7.1.2). Catalysed by glucokinase: KGD83_25935, KGD83_09970, KGD83_13790.
Galactan => D-Galactose. Galactan + H2O <=> D-Galactose + Galactan (R01105, EC 3.2.1.23). Catalysed by beta-galactosidase: KGD83_27425.
alpha-D-Galactosyl-(1->3)-1D-myo-inositol <=> D-Galactose + myo-Inositol. alpha-D-Galactosyl-(1->3)-1D-myo-inositol + H2O <=> myo-Inositol + D-Galactose (R01194, EC 3.2.1.22). Catalysed by alpha-galactosidase: KGD83_01010.
Raffinose => Sucrose. Raffinose + H2O <=> D-Galactose + Sucrose (R01103, EC 3.2.1.22). Catalysed by alpha-galactosidase: KGD83_01010.
Sucrose => D-Glucose + D-Fructose. Sucrose + H2O <=> D-Fructose + D-Glucose (R00801, EC 3.2.1.20). Catalysed by alpha-glucosidase: KGD83_22250, KGD83_08300, KGD83_14095.
Melibiose => D-Galactose + D-Glucose. Melibiose + H2O <=> D-Galactose + D-Glucose (R01101, EC 3.2.1.22). Catalysed by alpha-galactosidase: KGD83_01010.
Stachyose => D-Galactose + Raffinose. Stachyose + H2O <=> Raffinose + D-Galactose (R03634, EC 3.2.1.22). Catalysed by alpha-galactosidase: KGD83_01010.
D-Gal alpha 1->6D-Gal alpha 1->6D-Glucose => Melibiose + D-Galactose. D-Gal alpha 1->6D-Gal alpha 1->6D-Glucose + H2O <=> D-Galactose + Melibiose (R05549, EC 3.2.1.22). Catalysed by alpha-galactosidase: KGD83_01010.
D-Glucose 1-phosphate <=> UDP-glucose. UTP + D-Glucose 1-phosphate <=> Diphosphate + UDP-glucose (R00289, EC 2.7.7.9). Catalysed by UTP--glucose-1-phosphate uridylyltransferase: galU (KGD83_04820).
3-beta-D-Galactosyl-sn-glycerol <=> Glycerol + D-Galactose. 3-beta-D-Galactosyl-sn-glycerol + H2O <=> D-Galactose + Glycerol (R01104, EC 3.2.1.22). Catalysed by alpha-galactosidase: KGD83_01010.
Epimelibiose <=> D-Mannose + D-Galactose. Epimelibiose + H2O <=> D-Mannose + D-Galactose (R01329, EC 3.2.1.22). Catalysed by alpha-galactosidase: KGD83_01010.
Melibiitol <=> D-Sorbitol + D-Galactose. Melibiitol + H2O <=> D-Sorbitol + D-Galactose (R02926, EC 3.2.1.22). Catalysed by alpha-galactosidase: KGD83_01010.

## Modules complete in this genome
Galactose degradation, Leloir pathway, galactose => alpha-D-glucose-1P (M00632)
UDP-Gal biosynthesis, Gal => UDP-Gal (M00554)
